UDP-N-acetyl-alpha-D-glucosamine biosynthesis in Octadecabacter antarcticus 307

Class: Nucleotide-sugar biosynthesis. Proteins placed by automatic annotation (unreviewed entries).

Sub-pathway: UDP-N-acetyl-alpha-D-glucosamine from N-acetyl-alpha-D-glucosamine 1-phosphate
Step 1 of 1: UDP-N-acetylglucosamine diphosphorylase (EC 2.7.7.23); glucosamine-1-phosphate N-acetyltransferase (EC 2.3.1.157). Genes: glmU (OAN307_c20810, M9R7G8)
  N-acetyl-alpha-D-glucosamine 1-phosphate + UTP + H(+) = UDP-N-acetyl-alpha-D-glucosamine + diphosphate [RHEA:13509]
  alpha-D-glucosamine 1-phosphate + acetyl-CoA = N-acetyl-alpha-D-glucosamine 1-phosphate + CoA + H(+) [RHEA:13725]
